Organism: Aegilops tauschii
Source: MapMan bin assignment (PLAZA 5.0)

Genes assigned to this bin (1):
- AET7Gv21003500

MapMan bin: RNA processing > RNA modification > tRNA methylation > TRM7-TRM732/TRM734 tRNA cytidine/guanosine-methyltransferase complex > component TRM7
Identifier: 16.5.7.2.1
Parent bin: RNA processing > RNA modification > tRNA methylation > TRM7-TRM732/TRM734 tRNA cytidine/guanosine-methyltransferase complex
